Pathway: Propanoate metabolism - Dolichospermum compactum
KEGG pathway dcm00640
Organism: Dolichospermum compactum (Prokaryotes > Bacteria > Cyanobacteriota > Dolichospermum)
Genes are placed on KEGG's reference pathway by orthology. The organism may not use every step.
Only part of this genome's gene assignments is listed here.
Class: Metabolism > Carbohydrate metabolism

Reactions:
  Oxaloacetate + Propanoyl-CoA <=> 2-Methylcitrate. 2-Methylcitrate + CoA <=> Propanoyl-CoA + Oxaloacetate + H2O (R00931, EC 2.3.3.5). Catalysed by 2-methylcitrate synthase: NIES806_42220.
  (Z)-But-2-ene-1,2,3-tricarboxylate <=> (2S,3R)-3-Hydroxybutane-1,2,3-tricarboxylate. (2S,3R)-3-Hydroxybutane-1,2,3-tricarboxylate <=> (Z)-But-2-ene-1,2,3-tricarboxylate + H2O (R04425, EC 4.2.1.99). Catalysed by aconitate hydratase 2 / 2-methylisocitrate dehydratase: NIES806_06660.
  Propanoyl-CoA <=> Propionyladenylate. Propionyladenylate + CoA <=> AMP + Propanoyl-CoA (R00926, EC 6.2.1.1). Catalysed by acetyl-CoA synthetase: NIES806_06570.
  Propionyladenylate <=> Propanoate. ATP + Propanoate <=> Diphosphate + Propionyladenylate (R01354, EC 6.2.1.1). Catalysed by acetyl-CoA synthetase: NIES806_06570.
  Enzyme N6-(dihydrolipoyl)lysine => Enzyme N6-(lipoyl)lysine. Enzyme N6-(dihydrolipoyl)lysine + NAD+ <=> Enzyme N6-(lipoyl)lysine + NADH + H+ (R07618, EC 1.8.1.4). Catalysed by dihydrolipoyl dehydrogenase: NIES806_20780.
  Propanoate <=> Propanoyl phosphate. ATP + Propanoate <=> ADP + Propanoyl phosphate (R01353, EC 2.7.2.1). Catalysed by acetate kinase: NIES806_15950.
  Acetyl-CoA => Malonyl-CoA. ATP + Acetyl-CoA + HCO3- <=> ADP + Orthophosphate + Malonyl-CoA (R00742, EC 6.4.1.2). Catalysed by acetyl-CoA carboxylase, biotin carboxylase subunit: accC (NIES806_37630); acetyl-CoA carboxylase carboxyl transferase subunit alpha: NIES806_40190; acetyl-CoA carboxylase carboxyl transferase subunit beta: NIES806_35980; acetyl-CoA carboxylase biotin carboxyl carrier protein: NIES806_13220.
  Succinate <=> Succinyl-CoA. ATP + Succinate + CoA <=> ADP + Orthophosphate + Succinyl-CoA (R00405, EC 6.2.1.5). Catalysed by succinyl-CoA synthetase alpha subunit: NIES806_34770; succinyl-CoA synthetase beta subunit: NIES806_34780.
  Methylglyoxal => Hydroxyacetone. Methylglyoxal + NADPH + H+ <=> Hydroxyacetone + NADP+ (R02528, EC 1.1.1.-). Catalysed by NADP-dependent alcohol dehydrogenase: NIES806_40260.
